A KEGG organism pathway
Organism: Dermochelys coriacea (leatherback sea turtle) (Eukaryotes > Animals > Reptiles > Testudines)
The steps and any description are KEGG's general ones. This genome's genes are matched to them by orthology.

## Genes
  GET3 (119845705): ATPase GET3 [K01551; EC 7.3.2.7, 7.3.-.-]
  SRP14 (119856977): signal recognition particle subunit SRP14 [K03104]
  SRP19 (119855865): signal recognition particle subunit SRP19 [K03105]
  SRP54 (119857649): signal recognition particle 54 kDa protein [K03106; EC 3.6.5.4]
  SRP68 (119842689): signal recognition particle subunit SRP68 [K03107]
  SRP72 (119854585): signal recognition particle subunit SRP72 [K03108]
  SRP9 (119852687): signal recognition particle subunit SRP9 [K03109]
  OXA1L (119841966): YidC/Oxa1 family membrane protein insertase [K03217]
  SEC61G (119850984): protein transport protein SEC61 subunit gamma and related proteins [K07342]
  119851720: protein transport protein SEC61 subunit gamma and related proteins [K07342]
  SEC61B (119851319): protein transport protein SEC61 subunit beta [K09481]
  HSPA5 (119844396): endoplasmic reticulum chaperone BiP [K09490; EC 5.6.1.10]
  SEC63 (119853015): translocation protein SEC63 [K09540]
  IMMP1L (119857120): mitochondrial inner membrane protease subunit 1 [K09647; EC 3.4.21.-]
  IMMP2L (119842583): mitochondrial inner membrane protease subunit 2 isoform X1 [K09648; EC 3.4.21.-]
  SEC61A2 (119850153): protein transport protein SEC61 subunit alpha [K10956]
  SEC61A1 (119858720): protein transport protein SEC61 subunit alpha [K10956]
  SEC62 (119860993): translocation protein SEC62 [K12275]
  SPCS1 (119858602): signal peptidase complex subunit 1 [K12946; EC 3.4.-.-]
  SPCS2 (119857744): signal peptidase complex subunit 2 [K12947; EC 3.4.-.-]
  SPCS3 (119854817): signal peptidase complex subunit 3 [K12948; EC 3.4.-.-]
  SEC11C (119855719): signal peptidase complex catalytic subunit SEC11C isoform X1 [K13280; EC 3.4.21.89]
  SEC11A (119862862): signal peptidase complex catalytic subunit SEC11A isoform X1 [K13280; EC 3.4.21.89]
  SRPRA (119846712): signal recognition particle receptor subunit alpha [K13431]
  SGTA (119848429): small glutamine-rich tetratricopeptide repeat-containing protein alpha [K16365]
  GET1 (119854216): tail-anchored protein insertion receptor [K22384]
  GET4 (119862897): Golgi to ER traffic protein 4 [K23387]
  UBL4A (119847338): ubiquitin-like protein 4 [K23388]
  BAG6 (119842560): large proline-rich protein BAG6 [K23390]
  TMEM208 (119840994): SRP-independent targeting protein 2 [K27164]

Name of this pathway: Protein export - Dermochelys coriacea (leatherback sea turtle)
KEGG pathway dcc03060
Class: Genetic Information Processing > Folding, sorting and degradation
